A KEGG organism pathway
Organism: Octopus bimaculoides (California two-spot octopus) (Eukaryotes > Animals > other Protostomes > Mollusks)
Derived from the reference map by orthology, which does not show that the pathway is active here.

## Reactions
* 5'-Deoxy-5-fluorocytidine => Doxifluridine (JP19/INN). 5'-Deoxy-5-fluorocytidine + H2O <=> 5'-Deoxy-5-fluorouridine + Ammonia (R08221, EC 3.5.4.5). Catalysed by cytidine deaminase: 106882573.
* Doxifluridine (JP19/INN) => Fluorouracil (JP19/USP/INN). 5'-Deoxy-5-fluorouridine + Orthophosphate <=> 5-FU + 5-Deoxyribose-1-phosphate (R08222, EC 2.4.2.4). Catalysed by thymidine phosphorylase: 106876243.
* Fluorouracil (JP19/USP/INN) => 5,6-Dihydro-5-fluorouracil. 5-FU + NADPH + H+ <=> 5,6-Dihydro-5-fluorouracil + NADP+ (R08226, EC 1.3.1.2). Catalysed by dihydropyrimidine dehydrogenase (NADP+): 106882744.
* 5,6-Dihydro-5-fluorouracil => alpha-Fluoro-beta-ureidopropionic acid. 5,6-Dihydro-5-fluorouracil + H2O <=> alpha-Fluoro-beta-ureidopropionic acid (R08227, EC 3.5.2.2). Catalysed by dihydropyrimidinase: 106870763.
* alpha-Fluoro-beta-ureidopropionic acid => alpha-Fluoro-beta-alanine. alpha-Fluoro-beta-ureidopropionic acid + H2O <=> alpha-Fluoro-beta-alanine + CO2 + Ammonia (R08228, EC 3.5.1.6). Catalysed by beta-ureidopropionase: 106873275.
* Fluorouracil (JP19/USP/INN) <=> 5-Fluorouridine. 5-FU + alpha-D-Ribose 1-phosphate <=> 5-Fluorouridine + Orthophosphate (R08229, EC 2.4.2.3). Catalysed by uridine phosphorylase: 106877898.
* 5-Fluorouridine => 5-Fluorouridine monophosphate. 5-Fluorouridine + ATP <=> 5-Fluorouridine monophosphate + ADP (R08232, EC 2.7.1.48). Catalysed by uridine kinase: 106873358, 106872061.
* 5-Fluorouridine monophosphate => 5-Fluorouridine diphosphate. ATP + 5-Fluorouridine monophosphate <=> ADP + 5-Fluorouridine diphosphate (R11891, EC 2.7.4.14). Catalysed by UMP-CMP kinase: 106884325.
* 5-Fluorouridine diphosphate => 5-Fluorodeoxyuridine diphosphate. 5-Fluorodeoxyuridine diphosphate + Thioredoxin disulfide + H2O <=> 5-Fluorouridine diphosphate + Thioredoxin (R11893, EC 1.17.4.1). Catalysed by ribonucleoside-diphosphate reductase subunit M1: 106875815; ribonucleoside-diphosphate reductase subunit M2: 106881801.
* 5-Fluorodeoxyuridine diphosphate => 5-Fluorodeoxyuridine triphosphate. ATP + 5-Fluorodeoxyuridine diphosphate <=> ADP + 5-Fluorodeoxyuridine triphosphate (R11895, EC 2.7.4.6). Catalysed by nucleoside-diphosphate kinase: 106867397, 106875880, 106876202, 106882130.
* 5-Fluorodeoxyuridine triphosphate => 5-Fluorodeoxyuridine monophosphate. 5-Fluorodeoxyuridine triphosphate + H2O <=> 5-Fluorodeoxyuridine monophosphate + Diphosphate (R11896, EC 3.6.1.23). Catalysed by dUTP diphosphatase: 106868651.
* 5-Fluorodeoxyuridine monophosphate => 5-Fluorodeoxyuridine diphosphate. ATP + 5-Fluorodeoxyuridine monophosphate <=> ADP + 5-Fluorodeoxyuridine diphosphate (R11892, EC 2.7.4.14). Catalysed by UMP-CMP kinase: 106884325.
* 5-Fluorouridine diphosphate => 5-Fluorouridine triphosphate. ATP + 5-Fluorouridine diphosphate <=> ADP + 5-Fluorouridine triphosphate (R11894, EC 2.7.4.6). Catalysed by nucleoside-diphosphate kinase: 106867397, 106875880, 106876202, 106882130.
* Fluorouracil (JP19/USP/INN) <=> Floxuridine (USP/INN). 5-FU + 2-Deoxy-D-ribose 1-phosphate <=> 5-Fluorodeoxyuridine + Orthophosphate (R08230, EC 2.4.2.4). Catalysed by thymidine phosphorylase: 106876243.
* Floxuridine (USP/INN) => 5-Fluorodeoxyuridine monophosphate. 5-Fluorodeoxyuridine + ATP <=> 5-Fluorodeoxyuridine monophosphate + ADP (R08233, EC 2.7.1.21). Catalysed by thymidine kinase: 106871092, 106874368, 106875809.
* Fluorouracil (JP19/USP/INN) => 5-Fluorouridine monophosphate. 5-FU + 5-Phospho-alpha-D-ribose 1-diphosphate <=> 5-Fluorouridine monophosphate + Diphosphate (R08231, EC 2.4.2.10). Catalysed by uridine monophosphate synthetase: 106884092.
* Mercaptopurine (INN) => 6-Methylmercaptopurine. 6-Mercaptopurine + S-Adenosyl-L-methionine <=> 6-Methylmercaptopurine + S-Adenosyl-L-homocysteine (R08236, EC 2.1.1.67). Catalysed by thiopurine S-methyltransferase: 106874826, 106874827, 106874096.
* 6-Methylmercaptopurine => 6-Methylthiopurine 5'-monophosphate ribonucleotide. 6-Methylmercaptopurine + 5-Phospho-alpha-D-ribose 1-diphosphate <=> 6-Methylthiopurine 5'-monophosphate ribonucleotide + Diphosphate (R08238, EC 2.4.2.8). Catalysed by hypoxanthine phosphoribosyltransferase: 106871918.
* Mercaptopurine (INN) => 6-Thioinosine-5'-monophosphate. 6-Mercaptopurine + 5-Phospho-alpha-D-ribose 1-diphosphate <=> 6-Thioinosine-5'-monophosphate + Diphosphate (R08237, EC 2.4.2.8). Catalysed by hypoxanthine phosphoribosyltransferase: 106871918.
* 6-Thioinosine-5'-monophosphate => 6-Methylthiopurine 5'-monophosphate ribonucleotide. 6-Thioinosine-5'-monophosphate + S-Adenosyl-L-methionine <=> 6-Methylthiopurine 5'-monophosphate ribonucleotide + S-Adenosyl-L-homocysteine (R08239, EC 2.1.1.67). Catalysed by thiopurine S-methyltransferase: 106874826, 106874827, 106874096.
* 6-Thioinosine-5'-monophosphate => 6-Thioxanthine 5'-monophosphate. 6-Thioinosine-5'-monophosphate + NAD+ + H2O <=> 6-Thioxanthine 5'-monophosphate + NADH + H+ (R08240, EC 1.1.1.205). Catalysed by IMP dehydrogenase: 106870430.
* 6-Thioxanthine 5'-monophosphate => 6-Thioguanosine monophosphate. 6-Thioxanthine 5'-monophosphate + ATP + L-Glutamine + H2O <=> 6-Thioguanosine monophosphate + AMP + Diphosphate + L-Glutamate (R08244, EC 6.3.5.2). Catalysed by GMP synthase (glutamine-hydrolysing): 106877610, 106876869.
* 6-Thioguanosine monophosphate => 6-Methylthioguanosine monophosphate. 6-Thioguanosine monophosphate + S-Adenosyl-L-methionine <=> 6-Methylthioguanosine monophosphate + S-Adenosyl-L-homocysteine (R08246, EC 2.1.1.67). Catalysed by thiopurine S-methyltransferase: 106874826, 106874827, 106874096.
* 6-Mercaptopurine ribonucleoside triphosphate => 6-Thioinosine-5'-monophosphate. 6-Mercaptopurine ribonucleoside triphosphate + H2O <=> 6-Thioinosine-5'-monophosphate + Diphosphate (R08243, EC 3.6.1.66). Catalysed by XTP/dITP diphosphohydrolase: 106870217.
* Tioguanine (INN) => 6-Thioguanosine monophosphate. Thioguanine + 5-Phospho-alpha-D-ribose 1-diphosphate <=> 6-Thioguanosine monophosphate + Diphosphate (R08245, EC 2.4.2.8). Catalysed by hypoxanthine phosphoribosyltransferase: 106871918.
* Hepatotoxins => R-S-Glutathione. Hepatotoxins + Glutathione <=> R-S-Glutathione (R11905, EC 2.5.1.18). Catalysed by glutathione S-transferase: 106871406, 106883195, 106883196, 106876868, 106883696, 106881853, 106878224.
* SN-38 => SN38 glucuronide. SN-38 + UDP-glucuronate <=> SN38 glucuronide + UDP (R08259, EC 2.4.1.17). Catalysed by glucuronosyltransferase: 106874261, 106874262, 106873623, 106873625.
* SN38 glucuronide => SN-38. SN38 glucuronide + H2O <=> SN-38 + D-Glucuronate (R08260, EC 3.2.1.31). Catalysed by beta-glucuronidase: 106874416.

This pathway is Drug metabolism - other enzymes - Octopus bimaculoides (California two-spot octopus).
KEGG pathway obi00983
Class: Metabolism > Xenobiotics biodegradation and metabolism
